NAD(+) biosynthesis in Aestuariispira insulae

Class: Cofactor biosynthesis. Proteins placed by automatic annotation (unreviewed entries).

Sub-pathway: iminoaspartate from L-aspartate (oxidase route)
Step 1 of 1: L-aspartate oxidase (EC 1.4.3.16). Genes: DFP90_101462 (A0A3D9HW80)
  L-aspartate + O2 = iminosuccinate + H2O2 [RHEA:25876]

Sub-pathway: quinolinate from L-kynurenine
Step 2 of 3: kynureninase (EC 3.7.1.3). Genes: kynU (DFP90_10527, A0A3D9HL79)
  L-kynurenine + H2O = anthranilate + L-alanine + H(+) [RHEA:16813]
  3-hydroxy-L-kynurenine + H2O = 3-hydroxyanthranilate + L-alanine + H(+) [RHEA:25143]

Sub-pathway: quinolinate from iminoaspartate
Step 1 of 1: quinolinate synthase (EC 2.5.1.72). Genes: nadA (DFP90_101463, A0A3D9HWA7)
  iminosuccinate + dihydroxyacetone phosphate = quinolinate + phosphate + 2 H2O + H(+) [RHEA:25888]

Sub-pathway: nicotinate D-ribonucleotide from quinolinate
Step 1 of 1: nicotinate-nucleotide diphosphorylase (carboxylating) (EC 2.4.2.19). Genes: DFP90_101461 (A0A3D9HW77)
  nicotinate beta-D-ribonucleotide + CO2 + diphosphate = quinolinate + 5-phospho-alpha-D-ribose 1-diphosphate + 2 H(+) [RHEA:12733]

Sub-pathway: deamido-NAD(+) from nicotinate D-ribonucleotide
Step 1 of 1: nicotinate-nucleotide adenylyltransferase (EC 2.7.7.18). Genes: nadD (DFP90_11193, A0A3D9H8N6)
  nicotinate beta-D-ribonucleotide + ATP + H(+) = deamido-NAD(+) + diphosphate [RHEA:22860]

Sub-pathway: NAD(+) from deamido-NAD(+) (L-Gln route)
Step 1 of 1: NAD(+) synthase (glutamine-hydrolyzing) (EC 6.3.5.1). Genes: nadE (DFP90_101731, A0A3D9HWQ0)
  deamido-NAD(+) + L-glutamine + ATP + H2O = L-glutamate + AMP + diphosphate + NAD(+) + H(+) [RHEA:24384]
